Organism: Kalanchoe laxiflora
Source: PlantRegMap (part 2 of 2)
Method: promoter scan with the factor's binding motif, no further support

Genes with the motif in their promoter, continued:
Kaladp1314s0002, Kaladp0492s0002, Kaladp0071s0235, Kaladp0016s0087, Kaladp0083s0016, Kaladp0056s0053, Kaladp0032s0071, Kaladp0022s0168, Kaladp0068s0290, Kaladp0042s0041, Kaladp0047s0164, Kaladp0032s0362, Kaladp0457s0011, Kaladp0039s0602, Kaladp0098s0151, Kaladp0094s0001, Kaladp0039s0084, Kaladp0037s0120, Kaladp0058s0119, Kaladp0095s0838, Kaladp0058s0342, Kaladp0095s0565, Kaladp0076s0172, Kaladp0031s0067, Kaladp0068s0248,
Kaladp0092s0149, Kaladp0062s0025, Kaladp0026s0001, Kaladp0018s0234, Kaladp0020s0123, Kaladp0038s0144, Kaladp0045s0300, Kaladp1140s0001, Kaladp0073s0018, Kaladp0037s0472, Kaladp0071s0418, Kaladp0008s0380, Kaladp0042s0072, Kaladp0102s0157, Kaladp0011s1109, Kaladp0098s0258, Kaladp0086s0014, Kaladp0082s0018, Kaladp0013s0010, Kaladp0020s0073, Kaladp0081s0263, Kaladp0049s0047, Kaladp0024s0743, Kaladp0472s0021, Kaladp0062s0039,
Kaladp0095s0097, Kaladp0022s0170, Kaladp0011s0383, Kaladp0039s0090, Kaladp0011s1310, Kaladp0095s0479, Kaladp0058s0217, Kaladp0055s0486, Kaladp0427s0030, Kaladp0025s0023, Kaladp0081s0176, Kaladp0087s0074, Kaladp0070s0114, Kaladp0669s0003, Kaladp0921s0019, Kaladp0045s0383, Kaladp0044s0085, Kaladp0029s0057, Kaladp0059s0190, Kaladp0824s0001, Kaladp0039s0674, Kaladp0040s0235, Kaladp0037s0290, Kaladp0102s0108, Kaladp0867s0045,
Kaladp0822s0017, Kaladp0099s0011, Kaladp0015s0115, Kaladp0095s0668, Kaladp0016s0103, Kaladp0059s0356, Kaladp0011s0010, Kaladp1006s0003, Kaladp0079s0060, Kaladp0022s0212, Kaladp0050s0115, Kaladp0034s0203, Kaladp0038s0091, Kaladp0032s0366, Kaladp0050s0123, Kaladp0666s0004, Kaladp0070s0005, Kaladp0052s0023, Kaladp0098s0251, Kaladp0039s0677, Kaladp0195s0004, Kaladp0067s0009, Kaladp0011s0286, Kaladp0048s0042, Kaladp0062s0234,
Kaladp0085s0122, Kaladp0197s0003, Kaladp0044s0082, Kaladp0010s0017, Kaladp0064s0149, Kaladp0059s0050, Kaladp0011s1032, Kaladp0102s0110, Kaladp0053s0216, Kaladp0100s0042, Kaladp0067s0002, Kaladp0005s0016, Kaladp0016s0091, Kaladp0840s0019, Kaladp0041s0030, Kaladp0012s0103, Kaladp0036s0146, Kaladp0079s0103, Kaladp0011s0012, Kaladp0045s0336, Kaladp0016s0381, Kaladp0092s0128, Kaladp0046s0075, Kaladp0055s0110, Kaladp0067s0116,
Kaladp0045s0397, Kaladp0059s0233, Kaladp0026s0124, Kaladp0048s0720, Kaladp0071s0395, Kaladp0031s0015, Kaladp0011s1206, Kaladp0024s0129, Kaladp0095s0331, Kaladp0039s0638, Kaladp0068s0221, Kaladp0042s0141, Kaladp0091s0075, Kaladp0515s0007, Kaladp0029s0136, Kaladp0020s0026, Kaladp0011s0793, Kaladp0003s0114, Kaladp1147s0001, Kaladp0024s0117, Kaladp0087s0096, Kaladp0091s0062, Kaladp0058s0422, Kaladp0022s0213, Kaladp0029s0013,
Kaladp0055s0320, Kaladp0071s0251, Kaladp0095s0754, Kaladp0042s0211, Kaladp0062s0013, Kaladp0972s0023, Kaladp0102s0145, Kaladp0809s0120, Kaladp0033s0003, Kaladp0965s0002, Kaladp0091s0155, Kaladp0037s0517, Kaladp0099s0138, Kaladp0040s0156, Kaladp0091s0093, Kaladp0081s0385, Kaladp0027s0047, Kaladp0071s0289, Kaladp0026s0016, Kaladp0051s0026, Kaladp0964s0019, Kaladp0053s0539, Kaladp0031s0173, Kaladp0073s0004, Kaladp0041s0036,
Kaladp0071s0250, Kaladp0045s0316, Kaladp0015s0187, Kaladp0072s0063, Kaladp1076s0002, Kaladp0102s0088, Kaladp0003s0049, Kaladp0019s0133, Kaladp0167s0013, Kaladp0033s0307, Kaladp1208s0001, Kaladp0484s0002, Kaladp0062s0129, Kaladp0047s0252, Kaladp0070s0088, Kaladp0024s0733, Kaladp0045s0520, Kaladp0630s0074, Kaladp0011s0425, Kaladp0058s0280, Kaladp0192s0045, Kaladp0053s0276, Kaladp0055s0091, Kaladp0008s0430, Kaladp0630s0060,
Kaladp0040s0376, Kaladp0061s0127, Kaladp0060s0417, Kaladp0014s0034, Kaladp0119s0004, Kaladp0011s1036, Kaladp0039s0306, Kaladp0057s0089, Kaladp0094s0052, Kaladp0001s0010, Kaladp0012s0082, Kaladp0878s0045, Kaladp0024s0421, Kaladp0048s0210, Kaladp0082s0119, Kaladp0081s0403, Kaladp0002s0095, Kaladp0024s0744, Kaladp0046s0198, Kaladp0008s0458, Kaladp0037s0413, Kaladp0538s0035, Kaladp0045s0358, Kaladp0081s0338, Kaladp0093s0023,
Kaladp0586s0002, Kaladp1324s0039, Kaladp0047s0071, Kaladp0022s0107, Kaladp0045s0453, Kaladp0025s0046, Kaladp0011s0140, Kaladp0085s0133, Kaladp0972s0024, Kaladp0040s0684, Kaladp0053s0638, Kaladp0033s0187, Kaladp0058s0606, Kaladp0053s0109, Kaladp0809s0039, Kaladp0418s0021, Kaladp0395s0014, Kaladp0442s0034, Kaladp0075s0050, Kaladp0011s1103, Kaladp0008s0071, Kaladp0062s0052, Kaladp0012s0036, Kaladp0002s0016, Kaladp0517s0003,
Kaladp0024s0114, Kaladp0005s0045, Kaladp0060s0179, Kaladp0061s0054, Kaladp0040s0525, Kaladp0033s0278, Kaladp0001s0114, Kaladp0967s0007, Kaladp0488s0025, Kaladp0002s0015, Kaladp0020s0045, Kaladp0026s0136, Kaladp0060s0361, Kaladp0020s0067, Kaladp0010s0226, Kaladp0024s0096, Kaladp0630s0059, Kaladp0032s0070, Kaladp0033s0074, Kaladp0011s1341, Kaladp0043s0261, Kaladp0039s0604, Kaladp0027s0084, Kaladp1295s0016, Kaladp0024s0348,
Kaladp1317s0002, Kaladp0055s0347, Kaladp0039s0158, Kaladp0091s0041, Kaladp0370s0001, Kaladp0022s0112, Kaladp0019s0109, Kaladp0598s0001, Kaladp0011s0294, Kaladp0008s0594, Kaladp0029s0143, Kaladp0011s0497, Kaladp1221s0042, Kaladp0101s0109, Kaladp0037s0250, Kaladp0071s0168, Kaladp1128s0003, Kaladp1233s0001, Kaladp0840s0016, Kaladp0081s0255, Kaladp0030s0068, Kaladp0011s0446, Kaladp0840s0005, Kaladp0071s0271, Kaladp0058s0485,
Kaladp0098s0014, Kaladp0093s0109, Kaladp0100s0048, Kaladp0088s0069, Kaladp0011s0557, Kaladp0068s0020, Kaladp0024s0401, Kaladp0082s0067, Kaladp0102s0060, Kaladp0082s0069, Kaladp0011s0748, Kaladp1077s0008, Kaladp0008s0747, Kaladp0036s0111, Kaladp1183s0002, Kaladp0010s0118, Kaladp0964s0013, Kaladp0010s0146, Kaladp0037s0389, Kaladp0048s0410, Kaladp0037s0039, Kaladp0032s0321, Kaladp0011s0860, Kaladp0053s0069, Kaladp0028s0042,
Kaladp0674s0144, Kaladp0081s0328, Kaladp0807s0005, Kaladp0061s0006, Kaladp0024s0076, Kaladp1324s0007, Kaladp0040s0130, Kaladp0605s0002, Kaladp0047s0263, Kaladp0076s0314, Kaladp0023s0100, Kaladp0063s0061, Kaladp0118s0001, Kaladp0863s0015, Kaladp0045s0497, Kaladp0029s0051, Kaladp0024s0397, Kaladp0008s0899, Kaladp0027s0066, Kaladp0039s0750, Kaladp0048s0366, Kaladp0036s0040, Kaladp0107s0001, Kaladp0039s0334, Kaladp0034s0052,
Kaladp0062s0026, Kaladp0055s0108, Kaladp0022s0186, Kaladp0040s0650, Kaladp0748s0009, Kaladp0001s0177, Kaladp0031s0096, Kaladp0036s0296, Kaladp0010s0224, Kaladp0048s0154, Kaladp0099s0063, Kaladp0075s0006, Kaladp0550s0054, Kaladp1117s0003, Kaladp0007s0015, Kaladp0011s0016, Kaladp0059s0322, Kaladp0057s0052, Kaladp0053s0088, Kaladp0254s0010, Kaladp0033s0329, Kaladp0039s0461, Kaladp0011s1361, Kaladp0008s0101, Kaladp0053s0072,
Kaladp0032s0048, Kaladp0011s0963, Kaladp0048s0340, Kaladp1117s0009, Kaladp0008s0503, Kaladp0055s0545, Kaladp0024s0793, Kaladp0422s0002, Kaladp0060s0046, Kaladp0071s0210, Kaladp0001s0143, Kaladp0050s0125, Kaladp0042s0166, Kaladp0071s0184, Kaladp0091s0180, Kaladp0042s0285, Kaladp0012s0032, Kaladp0048s0807, Kaladp0197s0004, Kaladp0097s0002, Kaladp0101s0061, Kaladp0033s0135, Kaladp0278s0026, Kaladp0101s0135, Kaladp0060s0229,
Kaladp0010s0162, Kaladp0418s0017, Kaladp1314s0018, Kaladp0008s0787, Kaladp0046s0290, Kaladp0095s0707, Kaladp0039s0135, Kaladp0067s0017, Kaladp0076s0120, Kaladp0865s0003, Kaladp0057s0082, Kaladp0033s0304, Kaladp0070s0042, Kaladp0094s0132, Kaladp0048s0908, Kaladp0867s0025, Kaladp0037s0329, Kaladp0040s0725, Kaladp0060s0085, Kaladp0001s0206, Kaladp0011s1222, Kaladp0674s0056, Kaladp0036s0291, Kaladp0037s0221, Kaladp0062s0162,
Kaladp0034s0065, Kaladp0078s0008, Kaladp0067s0146, Kaladp0015s0144, Kaladp0039s0733, Kaladp0515s0081, Kaladp0864s0009, Kaladp0071s0333, Kaladp0809s0026, Kaladp0100s0052, Kaladp0047s0272, Kaladp0034s0209, Kaladp0003s0107, Kaladp0011s0518, Kaladp0840s0002, Kaladp0009s0005, Kaladp0550s0008, Kaladp0047s0163, Kaladp0472s0025, Kaladp0395s0039, Kaladp0032s0174, Kaladp0008s0728, Kaladp0053s0422, Kaladp0878s0048, Kaladp0008s0332,
Kaladp1201s0012, Kaladp0066s0016, Kaladp0095s0310, Kaladp0011s0231, Kaladp0024s0107, Kaladp0515s0063, Kaladp0921s0022, Kaladp0008s0776, Kaladp1301s0001, Kaladp0011s0344, Kaladp0050s0023, Kaladp0102s0078, Kaladp0015s0063, Kaladp0090s0049, Kaladp0095s0566, Kaladp0081s0357, Kaladp0067s0029, Kaladp0024s0627, Kaladp0076s0028, Kaladp0417s0002, Kaladp0515s0194, Kaladp0034s0075, Kaladp0053s0122, Kaladp0070s0110, Kaladp0064s0036,
Kaladp0073s0043, Kaladp0069s0029, Kaladp0008s0424, Kaladp0064s0010, Kaladp0066s0046, Kaladp0038s0097, Kaladp0046s0018, Kaladp0020s0031, Kaladp0008s0059, Kaladp0032s0246, Kaladp0015s0188, Kaladp0671s0018, Kaladp0053s0076, Kaladp0098s0093, Kaladp0081s0183, Kaladp0057s0088, Kaladp0151s0002, Kaladp0004s0030, Kaladp0082s0188, Kaladp0008s0386, Kaladp0037s0301, Kaladp0055s0155, Kaladp0031s0058, Kaladp0024s0136, Kaladp0058s0259,
Kaladp0101s0133, Kaladp0674s0102, Kaladp1314s0006, Kaladp0008s0034, Kaladp0024s0231, Kaladp0093s0101, Kaladp0024s0613, Kaladp0055s0346, Kaladp0054s0060, Kaladp0011s1253, Kaladp0002s0019, Kaladp0674s0039, Kaladp0071s0004, Kaladp0092s0064, Kaladp0101s0272, Kaladp0024s0796, Kaladp0172s0015, Kaladp0068s0178, Kaladp0007s0057, Kaladp0102s0017, Kaladp0079s0102, Kaladp0008s0519, Kaladp0092s0203, Kaladp0098s0044, Kaladp0001s0212,
Kaladp0058s0459, Kaladp0024s0829, Kaladp0060s0256, Kaladp0039s0634, Kaladp0008s0276, Kaladp0053s0566, Kaladp0053s0094, Kaladp0021s0067, Kaladp1221s0007, Kaladp0008s0670, Kaladp0058s0184, Kaladp0063s0024, Kaladp0035s0055, Kaladp0034s0057, Kaladp0079s0005, Kaladp0058s0343, Kaladp0032s0081, Kaladp0076s0233, Kaladp0034s0072, Kaladp0050s0279, Kaladp0058s0596, Kaladp0011s1023, Kaladp0079s0078, Kaladp0039s0469, Kaladp0048s0093,
Kaladp0040s0424, Kaladp0011s1258, Kaladp0026s0141, Kaladp0069s0087, Kaladp0011s1053, Kaladp0608s0002, Kaladp0424s0001, Kaladp0053s0066, Kaladp0081s0376, Kaladp0058s0458, Kaladp0011s0471, Kaladp0060s0149, Kaladp0055s0235, Kaladp0267s0003, Kaladp0062s0194, Kaladp0065s0010, Kaladp0048s0301, Kaladp0040s0651, Kaladp0068s0036, Kaladp1182s0001, Kaladp0095s0142, Kaladp0058s0097, Kaladp0033s0124, Kaladp0051s0011, Kaladp0902s0015,
Kaladp0081s0388, Kaladp0008s0811, Kaladp0278s0037, Kaladp0090s0012, Kaladp0087s0166, Kaladp0087s0048, Kaladp0024s0078, Kaladp0039s0485, Kaladp0050s0166, Kaladp0058s0568, Kaladp0045s0073, Kaladp0040s0696, Kaladp0254s0011, Kaladp0039s0660, Kaladp0039s0063, Kaladp0038s0143, Kaladp0912s0014, Kaladp0101s0030, Kaladp0079s0022, Kaladp0152s0017, Kaladp0008s0878, Kaladp0588s0002, Kaladp0100s0125, Kaladp0809s0128, Kaladp0074s0064,
Kaladp0001s0050, Kaladp0067s0027, Kaladp0247s0005, Kaladp0192s0008, Kaladp0033s0077, Kaladp0475s0001, Kaladp0016s0105, Kaladp0096s0083, Kaladp0037s0195, Kaladp0040s0096, Kaladp0055s0323, Kaladp0008s0468, Kaladp0087s0081, Kaladp0015s0074, Kaladp0075s0043, Kaladp0566s0005, Kaladp0266s0029, Kaladp0086s0013, Kaladp0024s0888, Kaladp0008s0745, Kaladp0048s0411, Kaladp0039s0495, Kaladp0102s0086, Kaladp0022s0055, Kaladp0016s0218,
Kaladp0095s0178, Kaladp0030s0037, Kaladp0779s0011, Kaladp0024s0874, Kaladp0008s0544, Kaladp0058s0524, Kaladp0037s0356, Kaladp0012s0005, Kaladp0102s0010, Kaladp0016s0011, Kaladp0039s0427, Kaladp0068s0294, Kaladp0577s0012, Kaladp0048s0002, Kaladp0048s0048, Kaladp0050s0151, Kaladp1115s0001, Kaladp0043s0068, Kaladp0030s0106, Kaladp0008s0746, Kaladp0037s0018, Kaladp0039s0449, Kaladp0043s0144, Kaladp0058s0291, Kaladp0081s0348,
Kaladp0015s0031, Kaladp0062s0038, Kaladp0096s0097, Kaladp0090s0035, Kaladp0053s0135, Kaladp0050s0043, Kaladp0053s0281, Kaladp1213s0003, Kaladp0964s0036, Kaladp0020s0192, Kaladp0075s0002, Kaladp0032s0016, Kaladp0008s0791, Kaladp0064s0114, Kaladp0038s0039, Kaladp0095s0473, Kaladp0089s0009, Kaladp0318s0002, Kaladp0066s0014, Kaladp0020s0064, Kaladp0022s0240, Kaladp0016s0327, Kaladp0059s0128, Kaladp0011s0794, Kaladp0008s0560,
Kaladp0080s0160, Kaladp0085s0089, Kaladp0076s0409, Kaladp0003s0130, Kaladp0048s0243, Kaladp1246s0012, Kaladp0082s0048, Kaladp0016s0338, Kaladp0101s0058, Kaladp0041s0026, Kaladp0046s0049, Kaladp0070s0157, Kaladp0040s0018, Kaladp0055s0279, Kaladp0167s0014, Kaladp0042s0174, Kaladp0080s0073, Kaladp0008s0761, Kaladp0045s0092, Kaladp0014s0006, Kaladp0011s1146, Kaladp0055s0499, Kaladp0044s0067, Kaladp0026s0154, Kaladp0069s0032,
Kaladp0001s0034, Kaladp0088s0007, Kaladp0809s0011, Kaladp0478s0002, Kaladp0040s0433, Kaladp0041s0040, Kaladp0037s0388, Kaladp0040s0268, Kaladp0008s0567, Kaladp0024s0956, Kaladp0059s0134, Kaladp0092s0038, Kaladp0092s0217, Kaladp0836s0001, Kaladp0048s0570, Kaladp0042s0208, Kaladp0092s0101, Kaladp1117s0001, Kaladp0079s0122, Kaladp0076s0009, Kaladp0001s0089, Kaladp0071s0391, Kaladp0067s0055, Kaladp1208s0002, Kaladp0040s0745,
Kaladp0015s0148, Kaladp0069s0042, Kaladp0122s0001, Kaladp0094s0035, Kaladp0064s0014, Kaladp0062s0228, Kaladp0088s0061, Kaladp0096s0115, Kaladp1222s0007, Kaladp0096s0156, Kaladp0032s0361, Kaladp0051s0076, Kaladp0172s0028, Kaladp0100s0038, Kaladp0078s0026, Kaladp0042s0209, Kaladp1008s0001, Kaladp0042s0354, Kaladp0081s0344, Kaladp0038s0083, Kaladp0095s0693, Kaladp0867s0037, Kaladp0039s0702, Kaladp0059s0272, Kaladp0024s0621,
Kaladp0055s0561, Kaladp0674s0065, Kaladp0009s0074, Kaladp0032s0208, Kaladp0079s0008, Kaladp0016s0079, Kaladp0026s0006, Kaladp0008s0331, Kaladp0457s0021, Kaladp0040s0204, Kaladp0036s0283, Kaladp0058s0250, Kaladp0031s0063, Kaladp0606s0002, Kaladp0033s0129, Kaladp0046s0116, Kaladp0022s0123, Kaladp0048s0462, Kaladp0061s0134, Kaladp0008s0187, Kaladp0348s0003, Kaladp0060s0022, Kaladp0039s0592, Kaladp0068s0138, Kaladp0070s0006,
Kaladp0062s0091, Kaladp0878s0054, Kaladp0024s0583, Kaladp0011s0293, Kaladp0058s0133, Kaladp0515s0080, Kaladp0058s0583, Kaladp0048s0070, Kaladp0040s0561, Kaladp0030s0080, Kaladp0030s0129, Kaladp0040s0264, Kaladp0048s0218, Kaladp0102s0100, Kaladp0024s0917, Kaladp0033s0138, Kaladp0043s0228, Kaladp0098s0054, Kaladp0074s0076, Kaladp0011s0379, Kaladp0079s0110, Kaladp0092s0229, Kaladp0267s0005, Kaladp0440s0002, Kaladp0043s0312,
Kaladp0878s0037, Kaladp1295s0031, Kaladp0008s0630, Kaladp0071s0232, Kaladp0048s0598, Kaladp0427s0036, Kaladp0902s0008, Kaladp0046s0265, Kaladp0032s0257, Kaladp0262s0021, Kaladp0053s0362, Kaladp0005s0049, Kaladp0674s0100, Kaladp0058s0153, Kaladp0058s0080, Kaladp0486s0007, Kaladp0674s0016, Kaladp0255s0008, Kaladp0003s0023, Kaladp0010s0065, Kaladp0101s0184, Kaladp0101s0102, Kaladp1324s0006, Kaladp0427s0006, Kaladp0007s0095,
Kaladp0008s0737, Kaladp1006s0004, Kaladp0098s0274, Kaladp0008s0814, Kaladp0008s0307, Kaladp0011s1007, Kaladp0028s0084, Kaladp0020s0152, Kaladp0089s0100, Kaladp0011s0422, Kaladp0079s0059, Kaladp0972s0021, Kaladp0011s0907, Kaladp0033s0231, Kaladp0515s0165, Kaladp0018s0294, Kaladp0045s0101, Kaladp0868s0035, Kaladp0092s0137, Kaladp0964s0038, Kaladp0080s0001, Kaladp0403s0005, Kaladp0095s0025, Kaladp0011s0325, Kaladp0011s0735,
Kaladp0074s0002, Kaladp0084s0084, Kaladp0070s0098, Kaladp0050s0342, Kaladp0099s0088, Kaladp0008s0074, Kaladp0747s0003, Kaladp0008s0797, Kaladp0068s0144, Kaladp0062s0235, Kaladp0081s0394, Kaladp0047s0158, Kaladp0098s0045, Kaladp0095s0363, Kaladp0048s0693, Kaladp0042s0338, Kaladp0008s0682, Kaladp0076s0171, Kaladp0033s0288, Kaladp0053s0120, Kaladp1192s0010, Kaladp0008s0731, Kaladp0048s0259, Kaladp1221s0028, Kaladp0039s0501,
Kaladp0062s0058, Kaladp0062s0088, Kaladp0076s0288, Kaladp0008s0785, Kaladp0024s0357, Kaladp0728s0003, Kaladp0098s0197, Kaladp0039s0480, Kaladp0095s0433, Kaladp0955s0017, Kaladp0011s1246, Kaladp0734s0006, Kaladp0061s0107, Kaladp0472s0011, Kaladp0053s0425, Kaladp0101s0202, Kaladp0084s0096, Kaladp0101s0173, Kaladp0081s0279, Kaladp0863s0020, Kaladp0068s0293, Kaladp0087s0071, Kaladp0033s0076, Kaladp0040s0333, Kaladp0071s0037,
Kaladp1006s0001, Kaladp0019s0077, Kaladp0062s0024, Kaladp0060s0456, Kaladp1221s0026, Kaladp0058s0660, Kaladp0098s0126, Kaladp0087s0114, Kaladp0836s0005, Kaladp0016s0232, Kaladp0076s0422, Kaladp0091s0186, Kaladp0042s0013, Kaladp0071s0035, Kaladp0076s0367, Kaladp0048s0103, Kaladp0079s0096, Kaladp0024s0523, Kaladp0040s0704, Kaladp0011s1370, Kaladp0032s0035, Kaladp0058s0470, Kaladp0016s0368, Kaladp0674s0069, Kaladp0060s0198,
Kaladp0057s0081, Kaladp0048s0639, Kaladp0024s0104, Kaladp0008s0035, Kaladp0010s0178, Kaladp0098s0180, Kaladp0024s0491, Kaladp0094s0134, Kaladp1198s0006, Kaladp0579s0002, Kaladp0058s0566, Kaladp0067s0005, Kaladp0027s0068, Kaladp0071s0397, Kaladp0095s0516, Kaladp0060s0267, Kaladp0809s0114, Kaladp0053s0699, Kaladp0067s0136, Kaladp0930s0007, Kaladp0081s0286, Kaladp0081s0038, Kaladp0102s0006, Kaladp0090s0013, Kaladp0040s0174,
Kaladp0081s0319, Kaladp0039s0558, Kaladp0024s0802, Kaladp0101s0317, Kaladp0070s0087, Kaladp0053s0446, Kaladp0921s0002, Kaladp0080s0147, Kaladp0071s0150, Kaladp0053s0258, Kaladp0032s0027, Kaladp0050s0069, Kaladp0024s0995, Kaladp0059s0273, Kaladp0481s0004, Kaladp0075s0060, Kaladp0064s0041, Kaladp0032s0121, Kaladp0055s0260, Kaladp0103s0015, Kaladp0046s0047, Kaladp0082s0074, Kaladp0058s0446, Kaladp0081s0226, Kaladp0964s0002,
Kaladp0067s0178, Kaladp0092s0196, Kaladp0103s0009, Kaladp0087s0109, Kaladp0791s0007, Kaladp0071s0350, Kaladp0048s0339, Kaladp0051s0027, Kaladp0042s0122, Kaladp0003s0143, Kaladp0012s0031, Kaladp0515s0125, Kaladp0076s0353, Kaladp0011s1104, Kaladp0053s0419, Kaladp0024s0267, Kaladp0515s0121, Kaladp0039s0129, Kaladp0037s0247, Kaladp0030s0005, Kaladp0060s0117, Kaladp0047s0011, Kaladp0247s0011, Kaladp0043s0143, Kaladp0061s0026,
Kaladp0045s0033, Kaladp0024s0634, Kaladp0475s0003, Kaladp0039s0616, Kaladp0011s0552, Kaladp0081s0362, Kaladp0055s0428, Kaladp0021s0005, Kaladp0058s0515, Kaladp0024s0619, Kaladp0092s0118, Kaladp0087s0015, Kaladp0074s0036, Kaladp0026s0015, Kaladp0073s0144, Kaladp0048s0707, Kaladp0192s0051, Kaladp0093s0022, Kaladp0092s0200, Kaladp0095s0093, Kaladp0098s0272, Kaladp0515s0169, Kaladp0011s0814, Kaladp0011s0122, Kaladp0015s0204,
Kaladp0076s0007, Kaladp0095s0172, Kaladp0069s0106, Kaladp0024s0512, Kaladp0044s0015, Kaladp0037s0463, Kaladp0008s0114, Kaladp0001s0250, Kaladp0040s0431, Kaladp0168s0018, Kaladp0048s0146, Kaladp0809s0022, Kaladp1310s0004, Kaladp0008s0414, Kaladp0255s0004, Kaladp0042s0107, Kaladp0047s0147, Kaladp0024s0653, Kaladp0095s0325, Kaladp0042s0140, Kaladp0037s0386, Kaladp0250s0005, Kaladp0092s0103, Kaladp0055s0009, Kaladp0026s0118,
Kaladp0021s0003, Kaladp0076s0316, Kaladp0045s0532, Kaladp0100s0054, Kaladp0867s0026, Kaladp1324s0019, Kaladp0110s0002, Kaladp0048s0813, Kaladp0278s0025, Kaladp0009s0055, Kaladp0055s0394, Kaladp0050s0132, Kaladp0045s0359, Kaladp0011s0743, Kaladp0669s0002, Kaladp0008s0548, Kaladp0011s0861, Kaladp0039s0153, Kaladp0099s0041, Kaladp0011s0108, Kaladp0060s0283, Kaladp0046s0149, Kaladp0031s0135, Kaladp0055s0038, Kaladp0033s0226,
Kaladp0086s0068, Kaladp0019s0004, Kaladp0840s0009, Kaladp0192s0025, Kaladp0015s0005, Kaladp0047s0030, Kaladp0010s0195, Kaladp0042s0214, Kaladp0058s0348, Kaladp0056s0078, Kaladp0024s0770, Kaladp0024s0584, Kaladp0045s0097, Kaladp0058s0400, Kaladp0024s0722, Kaladp0039s0685, Kaladp0037s0089, Kaladp0095s0367, Kaladp0032s0030, Kaladp1261s0001, Kaladp0039s0399, Kaladp0039s0207, Kaladp0003s0164, Kaladp0058s0374, Kaladp0042s0049,
Kaladp0043s0033, Kaladp0053s0483, Kaladp0057s0121, Kaladp0024s0380, Kaladp0041s0041, Kaladp0058s0663, Kaladp0055s0219, Kaladp0056s0117, Kaladp0041s0063, Kaladp0589s0002, Kaladp0071s0259, Kaladp0046s0303, Kaladp0009s0081, Kaladp0630s0047, Kaladp0051s0100, Kaladp0039s0315, Kaladp0515s0093, Kaladp0015s0060, Kaladp0050s0179, Kaladp0076s0141, Kaladp0040s0389, Kaladp0036s0290, Kaladp0053s0358, Kaladp0011s1170, Kaladp0029s0041,
Kaladp0037s0337, Kaladp0012s0008, Kaladp0878s0046, Kaladp0606s0003, Kaladp0516s0002, Kaladp0191s0002, Kaladp0020s0119, Kaladp1024s0001, Kaladp0016s0003, Kaladp0095s0480, Kaladp0480s0005, Kaladp0053s0610, Kaladp0040s0287, Kaladp0060s0402, Kaladp0042s0288, Kaladp0076s0200, Kaladp0099s0009, Kaladp0092s0039, Kaladp0067s0311, Kaladp0053s0320, Kaladp0058s0061, Kaladp0059s0152, Kaladp0020s0101, Kaladp0068s0215, Kaladp0058s0140,
Kaladp0011s0825, Kaladp0067s0063, Kaladp0054s0004, Kaladp0951s0006, Kaladp0001s0004, Kaladp0472s0013, Kaladp0073s0051, Kaladp0060s0066, Kaladp0834s0002, Kaladp1222s0042, Kaladp0042s0233, Kaladp0030s0046, Kaladp0047s0112, Kaladp0011s1066, Kaladp0032s0347, Kaladp0011s0075, Kaladp0488s0017, Kaladp0666s0030, Kaladp0008s0161, Kaladp0040s0404, Kaladp0040s0203, Kaladp0053s0279, Kaladp0011s0760, Kaladp0050s0158, Kaladp0089s0125,
Kaladp0060s0410, Kaladp0063s0060, Kaladp0043s0035, Kaladp0011s0496, Kaladp0586s0001, Kaladp0080s0052, Kaladp0048s0156, Kaladp0038s0081, Kaladp0093s0076, Kaladp0010s0135, Kaladp0011s0437, Kaladp0008s0212, Kaladp0076s0201, Kaladp0039s0277, Kaladp0019s0041, Kaladp0068s0353, Kaladp0055s0117, Kaladp0022s0117, Kaladp0079s0010, Kaladp1221s0048, Kaladp0930s0005, Kaladp0058s0431, Kaladp0020s0185, Kaladp0024s0789, Kaladp0076s0260,
Kaladp0024s0455, Kaladp0515s0086, Kaladp0011s0137, Kaladp0048s0651, Kaladp0050s0124, Kaladp0009s0019, Kaladp0087s0037, Kaladp0069s0107, Kaladp0064s0093, Kaladp0043s0234, Kaladp0098s0089, Kaladp0069s0101, Kaladp0042s0382, Kaladp0034s0160, Kaladp0006s0080, Kaladp0760s0002, Kaladp0081s0395, Kaladp0039s0307, Kaladp0047s0135, Kaladp0087s0073, Kaladp0055s0558, Kaladp0067s0155, Kaladp0095s0733, Kaladp0008s0798, Kaladp0029s0152,
Kaladp0008s0629, Kaladp0053s0365, Kaladp0048s0326, Kaladp0053s0605, Kaladp0067s0016, Kaladp0099s0141, Kaladp0033s0066, Kaladp0037s0401, Kaladp0079s0061, Kaladp0102s0032, Kaladp0011s1311, Kaladp0053s0457, Kaladp0095s0210, Kaladp0040s0514, Kaladp0016s0288, Kaladp0671s0017, Kaladp0087s0029, Kaladp0062s0182, Kaladp0095s0426, Kaladp0071s0198, Kaladp0015s0044, Kaladp0051s0086, Kaladp0068s0176, Kaladp0607s0031, Kaladp0062s0068,
Kaladp0007s0027, Kaladp1182s0005, Kaladp0034s0208, Kaladp0037s0190, Kaladp0057s0124, Kaladp0040s0639, Kaladp0047s0101, Kaladp1282s0001, Kaladp0088s0119, Kaladp0057s0119, Kaladp0050s0052, Kaladp0060s0328, Kaladp0022s0121, Kaladp0032s0114, Kaladp0033s0206, Kaladp0400s0001, Kaladp0006s0104, Kaladp0061s0110, Kaladp0070s0043, Kaladp0102s0159, Kaladp0026s0010, Kaladp0671s0016, Kaladp0013s0025, Kaladp0081s0323, Kaladp0024s0880,
Kaladp0053s0360, Kaladp0101s0117, Kaladp0071s0359, Kaladp0012s0078, Kaladp0016s0402, Kaladp0003s0021, Kaladp0034s0107, Kaladp0053s0285, Kaladp0096s0032, Kaladp0648s0002, Kaladp0091s0165, Kaladp0047s0214, Kaladp0067s0275, Kaladp0048s0171, Kaladp0020s0159, Kaladp0267s0001, Kaladp0030s0045, Kaladp0101s0179, Kaladp0921s0017, Kaladp0015s0149, Kaladp0030s0149, Kaladp1006s0007, Kaladp0472s0038, Kaladp0093s0183, Kaladp0022s0190,
Kaladp0058s0407, Kaladp0053s0432, Kaladp0007s0053

Regulon: Kaladp0082s0024 targets
